Organism: Brassica oleracea
Source: MapMan bin assignment (PLAZA 5.0)

Genes assigned to this bin (1):
- BolC3t16121H

MapMan bin: RNA processing > ribonuclease activities > RNA-dependent RNase P complex > component RPP38/POP3
Identifier: 16.6.3.3
Parent bin: RNA processing > ribonuclease activities > RNA-dependent RNase P complex
